Chlorophyll biosynthesis in Rhodomicrobium vannielii ATCC 17100

Class: Porphyrin-containing compound metabolism. Proteins placed by automatic annotation (unreviewed entries).

Member: hydroxymethylbilane synthase (EC 2.5.1.61). Genes: hemC (Rvan_2213, E3I377)
  4 porphobilinogen + H2O = hydroxymethylbilane + 4 NH4(+) [RHEA:13185]
